Valine, leucine, and isoleucine metabolism in Bacillus testis DSM 101190
Subsystem of AGORA2 Bacillus testis DSM 101190, a genome-scale metabolic model of Bacillus testis DSM 101190, version 2.01. It holds 36 reactions and 28 genes.

1. (R)-2,3-Dihydroxy-3-methylpentanoate:NADP+ oxidoreductase (23DHMPO), EC 1.1.1.86
   (R)-2,3-Dihydroxy-3-methylpentanoate + Nicotinamide adenine dinucleotide phosphate <-> (R)-3-Hydroxy-3-methyl-2-oxopentanoate + proton + Nicotinamide adenine dinucleotide phosphate - reduced  (cytosol)
   Genes: BN1765_RS15360

2. (S)-2-methylbutanoyl-CoA:enzyme N6-(dihydrolipoyl)lysine S-(2-methylbutanoyl)transferase (2MEBCOADH), EC 2.3.1.168
   2-methylbutanoyl-CoA(4-) + dihydrolipoamide <-> S-(2-Methylbutanoyl)-dihydrolipoamide + Coenzyme A  (cytosol)
   Genes: BN1765_RS13915 or BN1765_RS10075

3. 3-methylbutanoyl-CoA:enzyme N6-(dihydrolipoyl)lysine (3MEBCOADH), EC 2.3.1.168
   dihydrolipoamide + Isovaleryl-CoA <-> S-(2-Methylbutanoyl)-dihydrolipoamide + Coenzyme A  (cytosol)
   Genes: BN1765_RS13915 or BN1765_RS10075

4. LPAMMBT2, EC 1.2.4.4
   2-Methyl-1-hydroxybutyl-TPP + lipoamide <-> S-(2-Methylbutanoyl)-dihydrolipoamide + Thiamine diphosphate  (cytosol)
   Genes: (BN1765_RS13925 or BN1765_RS10085) and (BN1765_RS13920 or BN1765_RS10080)

5. Branched-chain alpha-keto acid dehydrogenase, E1 component, beta subunit (EC 1.2.4.4) (3MOBDC2)
   3-methyl-2-oxobutanoate + proton + Thiamine diphosphate -> 2-Methyl-1-hydroxypropyl-TPP + Carbon dioxide  (cytosol)
   Genes: (BN1765_RS13920 or BN1765_RS10080) and (BN1765_RS13925 or BN1765_RS10085)

6. LPAMMPT, EC 1.2.4.4
   2-Methyl-1-hydroxypropyl-TPP + lipoamide <-> S-(2-Methylpropanoyl)-dihydrolipoamide + Thiamine diphosphate  (cytosol)
   Genes: (BN1765_RS13920 or BN1765_RS10080) and (BN1765_RS13925 or BN1765_RS10085)

7. 2-methylpropanoyl-coa[c]:enzyme N6-(dihydrolipoyl)lysine (DHLCOALT), EC 2.3.1.168
   dihydrolipoamide + isobutyryl-CoA(4-) <-> S-(2-Methylpropanoyl)-dihydrolipoamide + Coenzyme A  (cytosol)
   Genes: BN1765_RS10075 or BN1765_RS13915

8. 3 methyl 2 oxopentanoate decarboxylase (3MOPDC2), EC 1.2.4.4
   3-methyl-2-oxopentanoate + proton + Thiamine diphosphate -> 2-Methyl-1-hydroxybutyl-TPP + Carbon dioxide  (cytosol)
   Genes: (BN1765_RS10085 or BN1765_RS13925) and (BN1765_RS10080 or BN1765_RS13920)

9. 4-methyl-2-oxopentanoate decarboxylase (4MOPDC2), EC 1.2.4.4
   4-methyl-2-oxopentanoate + proton + Thiamine diphosphate -> 3-Methyl-1-hydroxybutyl-TPP + Carbon dioxide  (cytosol)
   Genes: (BN1765_RS10080 or BN1765_RS13920) and (BN1765_RS13925 or BN1765_RS10085)

10. LPAMMBT, EC 1.2.4.4
   3-Methyl-1-hydroxybutyl-TPP + lipoamide <-> S-(3-Methylbutanoyl)-dihydrolipoamide + Thiamine diphosphate  (cytosol)
   Genes: (BN1765_RS10085 or BN1765_RS13925) and (BN1765_RS13920 or BN1765_RS10080)

11. (S)-2-Aceto-2-hydroxybutanoate pyruvate-lyase (carboxylating) (ACHBPL), EC 2.2.1.6
   2-Oxobutanoate + Hydroxy ethyl Thiamin diphosphate <-> (S)-2-Aceto-2-hydroxybutanoate + Thiamine diphosphate  (cytosol)
   Genes: BN1765_RS15370 and BN1765_RS15365

12. pyruvatethiamin diphosphate acetaldehydetransferase (ACLS_a), EC 2.2.1.6
   proton + Pyruvate + Thiamine diphosphate -> Carbon dioxide + Hydroxy ethyl Thiamin diphosphate  (cytosol)
   Genes: (BN1765_RS15370 and BN1765_RS15365) or (BN1765_RS08065 and BN1765_RS08060)

13. Lipoamide synthase (LPAMS), EC 1.2.4.1
   S-Acetyldihydrolipoamide + Thiamine diphosphate -> Hydroxy ethyl Thiamin diphosphate + lipoamide  (cytosol)
   Genes: BN1765_RS08065 and BN1765_RS08060

14. (S)-2-methylbutanoyl-CoA:oxygen 2,3-oxidoreductase (ACOAD20), EC 1.3.8.1
   2 2-methylbutanoyl-CoA(4-) + O2 -> 2 2-methylcrotonoyl-CoA(4-) + 2 Water  (cytosol)
   Genes: BN1765_RS16185

15. 3-Methylbutanoyl-CoA:(acceptor) 2,3-oxidoreductase (ACOAD8), EC 1.3.8.4
   Flavin adenine dinucleotide oxidized + Isovaleryl-CoA <-> 3-methylbut-2-enoyl-CoA(4-) + Flavin adenine dinucleotide reduced  (cytosol)
   Genes: BN1765_RS09605

16. Methylcrotonyl-CoA carboxylase (MCCCr), EC 6.4.1.4
   3-methylbut-2-enoyl-CoA(4-) + ATP + Bicarbonate <-> trans-3-methylglutaconyl-CoA(5-) + ADP + proton + hydrogenphosphate  (cytosol)
   Genes: BN1765_RS09635

17. (S)-3-Hydroxy-3-methylglutaryl-CoA hydro-lyase (MGCOAH), EC 4.2.1.18
   Hydroxymethylglutaryl-CoA <-> trans-3-methylglutaconyl-CoA(5-) + Water  (cytosol)
   Genes: BN1765_RS09630

18. acyl-CoA dehydrogenase (Isobutiryl-CoA) (ACOADH2), EC 1.3.8.1
   2 isobutyryl-CoA(4-) + O2 -> 2 2-Methylprop-2-enoyl-CoA + 2 Water  (cytosol)
   Genes: BN1765_RS16185

19. dihydroxy-acid dehydratase (2,3-dihydroxy-3-methylbutanoate) (DHAD1), EC 4.2.1.9
   (R)-2,3-Dihydroxy-3-methylbutanoate -> 3-methyl-2-oxobutanoate + Water  (cytosol)
   Genes: BN1765_RS10625

20. 3-methyl-2-oxobutanoate synthase (3MOBS), EC 2.3.3.13, 4.1.3.12
   3-Carboxy-3-hydroxy-4-methylpentanoate + Coenzyme A + proton <-> 3-methyl-2-oxobutanoate + Acetyl-CoA + Water  (cytosol)
   Genes: BN1765_RS15355

21. Valine dehydrogenase (NAD+) (L_VALMOD), EC 1.4.1.23
   Water + Nicotinamide adenine dinucleotide + L-valine <-> 3-methyl-2-oxobutanoate + proton + Nicotinamide adenine dinucleotide - reduced + Ammonium  (cytosol)
   Genes: BN1765_RS13940

22. Valine Transaminase (VALTA), EC 2.6.1.42, 2.6.1.6
   2-Oxoglutarate + L-valine <-> 3-methyl-2-oxobutanoate + L-glutamate  (cytosol)
   Genes: BN1765_RS11295

23. Isoleucine Transaminase (ILETA), EC 2.6.1.42
   2-Oxoglutarate + L-isoleucine <-> 3-methyl-2-oxopentanoate + L-glutamate  (cytosol)
   Genes: BN1765_RS11295

24. Leucine Transaminase (LEUTA), EC 2.6.1.42, 2.6.1.6, 2.6.1.67
   2-Oxoglutarate + L-leucine <-> 4-methyl-2-oxopentanoate + L-glutamate  (cytosol)
   Genes: BN1765_RS11295

25. Dihydroxy-acid dehydratase (2,3-dihydroxy-3-methylpentanoate) (DHAD2), EC 4.2.1.9
   (R)-2,3-Dihydroxy-3-methylpentanoate -> 3-methyl-2-oxopentanoate + Water  (cytosol)
   Genes: BN1765_RS10625

26. 3 hydroxyisobutyrate dehydrogenase (HIBD), EC 1.1.1.31
   3-hydroxy-2-methylpropanoate + Nicotinamide adenine dinucleotide -> 2-methyl-3-oxopropanoate + proton + Nicotinamide adenine dinucleotide - reduced  (cytosol)
   Genes: BN1765_RS12705 or BN1765_RS10045

27. (2R,3S)-3-methylmalate:NAD+ oxidoreductase (IPMD2)
   D-erythro-3-Methylmalate + Nicotinamide adenine dinucleotide -> 2-Oxobutanoate + Carbon dioxide + Nicotinamide adenine dinucleotide - reduced  (cytosol)
   Genes: BN1765_RS15350

28. 3-isopropylmalate dehydrogenase (EC 1.1.1.85) (IPMDr)
   3-Carboxy-2-hydroxy-4-methylpentanoate + Nicotinamide adenine dinucleotide <-> 3-Carboxy-4-methyl-2-oxopentanoate + proton + Nicotinamide adenine dinucleotide - reduced  (cytosol)
   Genes: BN1765_RS15350

29. 3-isopropylmalate dehydratase (IPPMIa), EC 4.2.1.33
   3-Carboxy-2-hydroxy-4-methylpentanoate <-> 2-Isopropylmaleate + Water  (cytosol)
   Genes: BN1765_RS15340 or (BN1765_RS15345 and BN1765_RS15340) or BN1765_RS15345

30. 2-isopropylmalate hydratase (IPPMIb), EC 4.2.1.33
   2-Isopropylmaleate + Water <-> 3-Carboxy-3-hydroxy-4-methylpentanoate  (cytosol)
   Genes: BN1765_RS15340 or (BN1765_RS15345 and BN1765_RS15340) or BN1765_RS15345

31. ketol-acid reductoisomerase (2,3-dihydroxy-3-methylbutanoate) (KARA1), EC 1.1.1.86
   (R)-2,3-Dihydroxy-3-methylbutanoate + Nicotinamide adenine dinucleotide phosphate <-> (S)-2-Acetolactate + proton + Nicotinamide adenine dinucleotide phosphate - reduced  (cytosol)
   Genes: BN1765_RS15360

32. ketol-acid reductoisomerase (2,3-dihydroxy-3-methylbutanoate) (KARA3), EC 1.1.1.86
   (R)-2,3-Dihydroxy-3-methylbutanoate + Nicotinamide adenine dinucleotide phosphate <-> 2-Oxo-3-hydroxyisovalerate + proton + Nicotinamide adenine dinucleotide phosphate - reduced  (cytosol)
   Genes: BN1765_RS15360

33. L-leucine:NAD+ oxidoreductase(deaminating) irreversible (LLEUD)
   Water + L-leucine + Nicotinamide adenine dinucleotide -> 4-methyl-2-oxopentanoate + proton + Nicotinamide adenine dinucleotide - reduced + Ammonium  (cytosol)
   Genes: BN1765_RS13940

34. ile-L[c]:nad[c]+ oxidoreductase(deaminating) irreversible (L_ILE3MRi)
   Water + L-isoleucine + Nicotinamide adenine dinucleotide -> 3-methyl-2-oxopentanoate + proton + Nicotinamide adenine dinucleotide - reduced + Ammonium  (cytosol)
   Genes: BN1765_RS13940

35. 2-Methylacetyl-CoA thiolase (MACCOAT), EC 2.3.1.16
   2-methylacetoacetyl-CoA(4-) + Coenzyme A -> Acetyl-CoA + Propanoyl-CoA  (cytosol)
   Genes: (BN1765_RS10050 or BN1765_RS03465) or BN1765_RS17380

36. Methylmalonyl Coenzyme A Decarboxylase (MMCD), EC 4.1.1.9
   proton + (S)-methylmalonyl-CoA(5-) -> Carbon dioxide + Propanoyl-CoA  (cytosol)
   Genes: BN1765_RS13850

Genes: BN1765_RS15360, BN1765_RS13915, BN1765_RS10075, BN1765_RS13920, BN1765_RS10080, BN1765_RS13925, BN1765_RS10085, BN1765_RS15355, BN1765_RS15370, BN1765_RS15365, BN1765_RS08065, BN1765_RS08060, BN1765_RS16185, BN1765_RS09605, BN1765_RS10625, BN1765_RS12705, BN1765_RS10045, BN1765_RS11295, BN1765_RS15350, BN1765_RS15340, BN1765_RS15345, BN1765_RS13940, BN1765_RS10050, BN1765_RS03465, BN1765_RS17380, BN1765_RS09635, BN1765_RS09630, BN1765_RS13850